UDP-N-acetyl-alpha-D-glucosamine biosynthesis in Intrasporangium calvum DSM 43043

Class: Nucleotide-sugar biosynthesis. Proteins placed by automatic annotation (unreviewed entries).

Sub-pathway: UDP-N-acetyl-alpha-D-glucosamine from N-acetyl-alpha-D-glucosamine 1-phosphate
Step 1 of 1: UDP-N-acetylglucosamine diphosphorylase (EC 2.7.7.23); glucosamine-1-phosphate N-acetyltransferase (EC 2.3.1.157). Genes: glmU (Intca_0922, E6SCA3)
  N-acetyl-alpha-D-glucosamine 1-phosphate + UTP + H(+) = UDP-N-acetyl-alpha-D-glucosamine + diphosphate [RHEA:13509]
  alpha-D-glucosamine 1-phosphate + acetyl-CoA = N-acetyl-alpha-D-glucosamine 1-phosphate + CoA + H(+) [RHEA:13725]
